Streptococcus dysgalactiae subsp. equisimilis MGCS35798
=======================================================

Carbohydrate-active enzymes of this genome, by CAZy family (locus or protein name [GenBank protein]).
Taxonomy ID: 119602
Lineage: cellular organisms; Bacteria; Bacillati; Bacillota; Bacilli; Lactobacillales; Streptococcaceae; Streptococcus; Streptococcus dysgalactiae group; Streptococcus dysgalactiae
Glycoside Hydrolases (GH) in 32 proteins; GlycosylTransferases (GT) in 16 proteins; Polysaccharide Lyases (PL) in 2 proteins; Carbohydrate Esterases (CE) in 2 proteins; Carbohydrate-Binding Modules (CBM) in 8 proteins

GH1 (3): ABVB10_07940 [XHW89298.1]; ABVB10_06630 [XHW89045.1]; ABVB10_03160 [XHW90290.1]
GH2 (2): ABVB10_07020 (UidA) [XHW89119.1]; ABVB10_07890 [XHW89288.1]
GH3 (1): ABVB10_06985 [XHW89112.1]
GH13 (5): ABVB10_02980 [XHW90257.1]; ABVB10_01315 (DexB) [XHW89964.1]; ABVB10_10045 (TreC) [XHW89679.1]; ABVB10_09100 [XHW89506.1]; ABVB10_01835 [XHW90053.1]
GH23 (1): ABVB10_04980 [XHW90635.1]
GH25 (1): ABVB10_03330 [XHW90323.1]
GH32 (1): ABVB10_08965 [XHW89479.1]
GH35 (1): ABVB10_03630 [XHW90379.1]
GH38 (1): ABVB10_07960 [XHW89302.1]
GH73 (3): ABVB10_08760 [XHW89442.1]; ABVB10_04295 [XHW90507.1]; ABVB10_04300 [XHW90508.1]
GH77 (1): ABVB10_06490 (MalQ) [XHW89019.1]
GH84 (1): ABVB10_07945 [XHW89299.1]
GH88 (1): ABVB10_03480 [XHW90351.1]
GH92 (1): ABVB10_07930 [XHW89296.1]
GH125 (1): ABVB10_07955 [XHW89301.1]
GHnc (4): ABVB10_08925 [XHW89471.1]; ABVB10_01580 [XHW90014.1]; ABVB10_05075 [XHW90652.1]; ABVB10_10440 [XHW89750.1]
GT2 (4): ABVB10_02950 [XHW90252.1]; ABVB10_03995 [XHW90447.1]; ABVB10_04010 [XHW90450.1]; ABVB10_04020 [XHW90452.1]
GT4 (4): ABVB10_02990 [XHW90259.1]; ABVB10_04035 [XHW90455.1]; ABVB10_03990 (Cps2T) [XHW90446.1]; ABVB10_02985 [XHW90258.1]
GT5 (1): ABVB10_03835 (GlgA) [XHW90417.1]
GT28 (1): ABVB10_07535 [XHW89222.1]
GT35 (1): ABVB10_06485 (GlgP) [XHW89018.1]
GT51 (3): ABVB10_08240 (Pbp1A) [XHW89343.1]; ABVB10_09895 (Pbp2A) [XHW89652.1]; ABVB10_00770 (Pbp1B) [XHW89866.1]
GT119 (2): ABVB10_03365 [XHW90330.1]; ABVB10_03715 [XHW90394.1]
PL12 (1): ABVB10_03460 [XHW90347.1]
CE4 (1): ABVB10_07090 [XHW89133.1]
CE9 (1): ABVB10_08410 (NagA) [XHW89376.1]
CBM34+GH13 (1): ABVB10_06540 [XHW89029.1]
CBM41+CBM41+CBM48+GH13 (1): ABVB10_01320 [XHW89965.1]
CBM41+CBM48+GH13 (1): ABVB10_03815 (PulA) [XHW90740.1]
CBM48+GH13 (1): ABVB10_03820 (GlgB) [XHW90414.1]
CBM50 (1): ABVB10_02720 [XHW90216.1]
CBM70+PL8 (1): ABVB10_03510 [XHW90357.1]